EMBL GEMs Nocardia miyunensis NBRC 108239: genome-scale metabolic model of Nocardia miyunensis NBRC 108239
Built automatically with CarveMe from the RefSeq genome (Machado et al. 2018, PMID 30192979).

The model has 1809 reactions, 1273 metabolites and 1174 genes. Metabolites by compartment: cytosol 898, extracellular space 193, periplasm 182.
The model file names no subsystems; reactions are grouped by the subsystem or pathway that their identifiers have in BiGG, VMH, KEGG or MetaCyc, so a group may be only a fragment of its pathway.

Subsystems (reactions, genes):
- Exchange and demand reactions: 191, 0
- Transport, Inner Membrane: 136, 81
- Cofactor and Prosthetic Group Biosynthesis: 120, 121
- Cell Envelope Biosynthesis: 113, 50
- Nucleotide Salvage Pathway: 104, 78
- Alternate Carbon Metabolism: 102, 130
- Transport: 89, 87
- Glycerophospholipid metabolism: 88, 21
- Transport, Outer Membrane Porin: 69, 1
- Membrane Lipid Metabolism: 51, 45
- Arginine and proline metabolism: 37, 49
- Inorganic Ion Transport and Metabolism: 37, 19
- Transport, extracellular: 36, 34
- Aromatic Compounds Degradation, Toluene Pathway: 25, 13
- Glycolysis / Gluconeogenesis: 24, 39
- Reactions with no subsystem: 24, 21
- Aromatic Compounds Degradation, B Ketoadipate pathway: 21, 24
- Purine and Pyrimidine Biosynthesis: 20, 25
- Oxidative Phosphorylation: 20, 35
- Valine, leucine, and isoleucine metabolism: 19, 27
- Tyrosine, Tryptophan, and Phenylalanine Metabolism: 19, 27
- Folate Metabolism: 17, 22
- Citric Acid Cycle: 16, 24
- Methionine Metabolism: 16, 14
- Carbohydrates and related molecules: 15, 9
- PHAs Metabolism: 14, 2
- Threonine and Lysine Metabolism: 13, 23
- Transport, Outer Membrane: 12, 1
- Pyruvate metabolism: 12, 25
- Membrane Metabolism: 12, 5
- Aromatic Compound degradation: 12, 10
- Fatty Acid Metabolism: 12, 9
- Nitrogen metabolism: 11, 13
- Histidine metabolism: 11, 13
- Pentose phosphate pathway: 11, 15
- Glycine and Serine Metabolism: 10, 12
- Murein Biosynthesis: 9, 5
- Cysteine Metabolism: 8, 14
- Murein Recycling: 8, 6
- Phosphate and sulfur: 8, 1
- Anaplerotic Reactions: 8, 8
- 4 hydroxyphenylacetate catabolism: 7, 8
- Vitamins and Cofactor Biosynthesis: 7, 5
- Alanine and Aspartate Metabolism: 7, 12
- Tyrosine metabolism: 6, 8
- Lipids: 6, 8
- Methylglyoxal Metabolism: 6, 10
- Lysine metabolism: 6, 9
- Fatty acid activation: 6, 11
- Redox Metabolism: 5, 7
- Valine, leucine and isoleucine degradation: 5, 4
- Putative Transporters: 5, 2
- Glutamate metabolism: 5, 10
- TCA cycle: 4, 7
- Sulfur metabolism: 4, 4
- Polyprenyl Metabolism: 4, 2
- Pyrimidine metabolism: 4, 2
- Central Metabolism: 4, 10
- Xylan Metabolism: 4, 1
- Glyoxylate Metabolism: 4, 4
- Lipopolysaccharide Biosynthesis / Recycling: 4, 0
- Fatty Acid Degradation: 3, 12
- Propanoate metabolism: 3, 11
- Butanoate metabolism: 3, 6
- Nucleotide Metabolism: 3, 3
- Amino Acid Metabolism: 3, 5
- Glycerolipid metabolism: 3, 7
- Glycine, serine and threonine metabolism: 3, 6
- Membrane bioenergetics: 3, 2
- Fructose and mannose metabolism: 3, 6
- Mannan Metabolism: 3, 1
- Galactose metabolism: 3, 1
- Energy Metabolism: 3, 3
- Fatty acid synthesis: 3, 2
- Phenylalanine metabolism: 3, 6
- Glycolysis: 2, 1
- Aromatic Acid Breakdown: 2, 2
- Purine synthesis: 2, 1
- Purine metabolism: 2, 2
- Other Amino Acid Metabolism: 2, 5
- Alternate Carbon and Nitrogen source, Amines and Polyamines Metabolism: 2, 4
- Starch and sucrose metabolism: 2, 2
- Secondary transporters: 2, 0
- Riboflavin metabolism: 2, 4
- Glucan Metabolism: 2, 1
- Glyoxylate and dicarboxylate metabolism: 2, 5
- Glycine, serine, alanine, and threonine metabolism: 2, 1
- Channel-type facilitator: 2, 5
- Amino acids and related molecules: 2, 1
- Sugar Metabolism: 2, 2
- NAD Metabolism: 2, 1
- Biomass and maintenance functions: 2, 3
- Gluconeogenesis: 2, 5
- Respiration: 2, 2
- Pentose and glucuronate interconversions: 2, 4
- Cofactor Metabolism: 2, 2
- Benzoate degradation: 1, 2
- Urea cycle and metabolism of amino groups: 1, 1
- Aminosugars metabolism: 1, 1
- Transport of unknown mechanism: 1, 0
- Thiamine metabolism: 1, 1
- IMP Biosynthesis: 1, 3
- Ubiquinone Biosynthesis: 1, 1
- Starch metabolism: 1, 1
- ATP-driven transport: 1, 3
- Transport, ABC system: 1, 3
- Methanogenesis: 1, 3
- Folate biosynthesis: 1, 0
- UTP/CTP de novo Synthesis: 1, 1
- Phenylacetyl-CoA pathway: 1, 4
- Methane metabolism: 1, 2
- Wood Ljungadhl Pathway: 1, 2
- Photosynthesis: 1, 0
- Respiratory chain: 1, 2
- One carbon pool by folate: 1, 1
- Glycogen Metabolism: 1, 1
- Calvin cycle/Pentose phosphate pathway: 1, 1
- Glutathione metabolism: 1, 2
- Terpenoid backbone biosynthesis: 1, 2
- Citrate cycle (TCA cycle): 1, 1
- Fatty acid elongation: 1, 2
- Laminarine Metabolism: 1, 1
- Inositol phosphate metabolism: 1, 2
- 1 2 Propanediol Catabolism: 1, 1
- Inositol Metabolism: 1, 2
- Nicotinate and nicotinamide metabolism: 1, 1
- Other: 1, 0
- Nitrite metabolism: 1, 1
- Photorespiration/Glyoxylate Degredation: 1, 1
- CoA Biosynthesis: 1, 1
- Vitamin B6 metabolism: 1, 2
- Pyridoxine Metabolism: 1, 2
- Nucleotides: 1, 2
- Alanine, aspartate and glutamate metabolism: 1, 1
- Oxidoreduction of electron transfer metabolites: 1, 1
- Cofactor and Prosthetic Group Metabolism: 1, 4
- Tryptophan metabolism: 1, 4
- UREA CYCLE: 1, 3

Biomass reaction Biomass reaction: 0.000215957 10-Formyltetrahydrofolate + 0.497466 L-Alanine + 0.000215957 S-Adenosyl-L-methionine + 0.286451 L-Arginine + 0.233442 L-Asparagine + 0.233442 L-Aspartate + 52.4155 ATP + 0.00504062 Calcium + 0.00504062 Chloride + 0.000557809 Coenzyme A + 9.68419e-05 Co2+ + 0.129292 CTP + 0.000686609 Cu2+ + 0.0886878 L-Cysteine + 0.0253397 DATP + 0.0261638 DCTP + 0.0261638 DGTP + 0.0253397 DTTP + 0.000215957 Flavin adenine dinucleotide oxidized + 0.00650293 Fe2+ + 0.00756142 Fe3+ + 0.254849 L-Glutamine + 0.254849 L-Glutamate + 0.59329 Glycine + 0.208303 GTP + 47.0666 H2O + 0.0917461 L-Histidine + 0.281354 L-Isoleucine + 0.189029 Potassium + 0.436303 L-Leucine + 0.332324 L-Lysine + 0.148832 L-Methionine + 0.00840103 Magnesium + 0.000215957 5,10-Methylenetetrahydrofolate + 0.000669178 Mn2+ + 9.68419e-05 Menaquinol 8 + 0.00177318 Nicotinamide adenine dinucleotide + 0.000432883 Nicotinamide adenine dinucleotide phosphate + 0.179414 L-Phenylalanine + 0.214074 L-Proline + 0.000215957 Pyridoxal 5'-phosphate + 0.000215957 Riboflavin + 0.208977 L-Serine + 0.004201 Sulfate + 0.000215957 5,6,7,8-Tetrahydrofolate + 0.000215957 Thiamine diphosphate + 0.245675 L-Threonine + 0.0550478 L-Tryptophan + 0.133541 L-Tyrosine + 0.0968419 Undecaprenyl-diphospho-N-acetylmuramoyl-(N-acetylglucosamine)-L-ala-D-glu-meso-2,6-diaminopimeloyl-D-ala-D-ala + 0.139553 UTP + 0.409798 L-Valine + 0.000330231 Zinc => 52.2462 ADP + 52.2462 H+ + 52.242 Phosphate + 0.749462 Diphosphate